Clusters of the STRING functional association network
Organism: Pseudonocardia autotrophica
Each line gives the genes, then the name.

ugpC (Sn-glycerol-3-phosphate import ATP-binding protein UgpC); yesO_1 (Putative ABC transporter substrate-binding protein YesO); ugpA_1 (Sn-glycerol-3-phosphate transport system permease protein UgpA); araQ_1 (L-arabinose transport system permease protein AraQ); lpqY (Trehalose-binding lipoprotein LpqY precursor); sugA_1 (Trehalose transport system permease protein SugA); sugB_1 (Trehalose transport system permease protein SugB); sugC_1 (Trehalose import ATP-binding protein SugC); sugC_2 (Trehalose import ATP-binding protein SugC); sugB_2 (Trehalose transport system permease protein SugB); sugA_2 (Trehalose transport system permease protein SugA); OSY41237.1 (Putative ABC transporter-binding protein precursor); sugC_3 (Trehalose import ATP-binding protein SugC); ugpB (Sn-glycerol-3-phosphate-binding periplasmic protein UgpB precursor); araQ_2 (L-arabinose transport system permease protein AraQ); ugpA_2 (Sn-glycerol-3-phosphate transport system permease protein UgpA); sugC_4 (Trehalose import ATP-binding protein SugC); ycjP_2 (Inner membrane ABC transporter permease protein YcjP); ycjO (Inner membrane ABC transporter permease protein YcjO); yesO_2 (Putative ABC transporter substrate-binding protein YesO); cytR_7 (HTH-type transcriptional repressor CytR); cycB (Cyclodextrin-binding protein precursor); lacF (Lactose transport system permease protein LacF); araQ_3 (L-arabinose transport system permease protein AraQ); rihA_2 (Pyrimidine-specific ribonucleoside hydrolase RihA); sugC_5 (Trehalose import ATP-binding protein SugC) -> Mixed, incl. ABC transporter, maltose/maltodextrin import, MalK-like, and ABC-type maltose transporter activity
lpqY (Trehalose-binding lipoprotein LpqY precursor); sugA_1 (Trehalose transport system permease protein SugA); sugB_1 (Trehalose transport system permease protein SugB); sugC_1 (Trehalose import ATP-binding protein SugC); sugC_2 (Trehalose import ATP-binding protein SugC); sugB_2 (Trehalose transport system permease protein SugB); sugA_2 (Trehalose transport system permease protein SugA); OSY41237.1 (Putative ABC transporter-binding protein precursor); sugC_3 (Trehalose import ATP-binding protein SugC); ugpB (Sn-glycerol-3-phosphate-binding periplasmic protein UgpB precursor); araQ_2 (L-arabinose transport system permease protein AraQ); ugpA_2 (Sn-glycerol-3-phosphate transport system permease protein UgpA); sugC_4 (Trehalose import ATP-binding protein SugC); ycjP_2 (Inner membrane ABC transporter permease protein YcjP); ycjO (Inner membrane ABC transporter permease protein YcjO); yesO_2 (Putative ABC transporter substrate-binding protein YesO) -> Mixed, incl. ABC transporter, maltose/maltodextrin import, MalK-like, and ABC-type maltose transporter activity
sugC_2 (Trehalose import ATP-binding protein SugC); sugB_2 (Trehalose transport system permease protein SugB); sugA_2 (Trehalose transport system permease protein SugA); OSY41237.1 (Putative ABC transporter-binding protein precursor); sugC_4 (Trehalose import ATP-binding protein SugC); ycjP_2 (Inner membrane ABC transporter permease protein YcjP); ycjO (Inner membrane ABC transporter permease protein YcjO); yesO_2 (Putative ABC transporter substrate-binding protein YesO) -> Mixed, incl. ABC transporter, maltose/maltodextrin import, MalK-like, and ABC-type maltose transporter activity
cycB (Cyclodextrin-binding protein precursor); lacF (Lactose transport system permease protein LacF); araQ_3 (L-arabinose transport system permease protein AraQ); rihA_2 (Pyrimidine-specific ribonucleoside hydrolase RihA); sugC_5 (Trehalose import ATP-binding protein SugC) -> Mixed, incl. Ribonucleoside hydrolase-like, and MalK, OB fold domain
bglX (Periplasmic beta-glucosidase precursor); ycjP_1 (Inner membrane ABC transporter permease protein YcjP); yteP (Putative multiple-sugar transport system permease YteP); msmE (Multiple sugar-binding protein precursor); cytR_2 (HTH-type transcriptional repressor CytR) -> Mixed, incl. Glycoside hydrolase, family 3, N-terminal, and Sugar transport
ndhC_1 (NAD(P)H-quinone oxidoreductase subunit 3); nqo6 (NADH-quinone oxidoreductase subunit 6); nuoC (NADH-quinone oxidoreductase subunit C/D); nqo4 (NADH-quinone oxidoreductase subunit 4); nuoE (NADH-quinone oxidoreductase subunit E); nqo1 (NADH-quinone oxidoreductase subunit 1); nqo3 (NADH-quinone oxidoreductase subunit 3); dltC (D-alanine--poly(phosphoribitol) ligase subunit 2); azoB_1 (NAD(P)H azoreductase); OSY42516.1 (Insulinase (Peptidase family M16)); OSY42517.1 (Peptidase M16 inactive domain protein); OSY41761.1 (3 beta-hydroxysteroid dehydrogenase/Delta 5-->4-isomerase); petC_2 (Cytochrome b6-f complex iron-sulfur subunit); ptrA (Protease 3 precursor); azoB_4 (NAD(P)H azoreductase); qorB (Quinone oxidoreductase 2); OSY37275.1 (Putative response regulatory protein/MT3230); azoB_6 (NAD(P)H azoreductase); soxR_2 (Redox-sensitive transcriptional activator SoxR); OSY37000.1 (NADH-quinone oxidoreductase subunit 12); OSY37001.1 (Hypothetical protein); NuoH_2 (Hypothetical protein); nqo9 (NADH-quinone oxidoreductase subunit 9); NuoJ (NADH-quinone oxidoreductase subunit 10); nuoK-2 (NADH-quinone oxidoreductase subunit 11); nuoL_1 (NADH-quinone oxidoreductase subunit L); nuoM_1 (NADH-quinone oxidoreductase subunit M); nuoN_1 (NADH-quinone oxidoreductase subunit N); fdxA_2 (Ferredoxin 7Fe); nuoH_1 (NADH-quinone oxidoreductase subunit H); OSY34619.1 (Hypothetical protein); OSY34620.1 (NADH:ubiquinone oxidoreductase subunit K); nuoL_2 (NADH-quinone oxidoreductase subunit L); nuoM_2 (NADH-quinone oxidoreductase subunit M); nuoN_2 (NADH-quinone oxidoreductase subunit N); nuoN_3 (NADH-quinone oxidoreductase subunit N); nuoM_3 (NADH-quinone oxidoreductase subunit M); nuoL_3 (NADH-quinone oxidoreductase subunit L); nuoK (NADH-quinone oxidoreductase subunit K); OSY34598.1 (Hypothetical protein); nuoH_2 (NADH-quinone oxidoreductase subunit H); OSY34533.1 (Alpha/beta hydrolase family protein); ndhC_2 (NAD(P)H-quinone oxidoreductase subunit 3); nuoL_4 (NADH-quinone oxidoreductase subunit L); azoB_7 (NAD(P)H azoreductase); OSY34441.1 (Hypothetical protein) -> Quinone binding, and NmrA-like family
ndhC_1 (NAD(P)H-quinone oxidoreductase subunit 3); nqo6 (NADH-quinone oxidoreductase subunit 6); nuoC (NADH-quinone oxidoreductase subunit C/D); nqo4 (NADH-quinone oxidoreductase subunit 4); nuoE (NADH-quinone oxidoreductase subunit E); nqo1 (NADH-quinone oxidoreductase subunit 1); nqo3 (NADH-quinone oxidoreductase subunit 3); dltC (D-alanine--poly(phosphoribitol) ligase subunit 2); azoB_1 (NAD(P)H azoreductase); OSY42516.1 (Insulinase (Peptidase family M16)); OSY42517.1 (Peptidase M16 inactive domain protein); petC_2 (Cytochrome b6-f complex iron-sulfur subunit); ptrA (Protease 3 precursor); azoB_4 (NAD(P)H azoreductase); qorB (Quinone oxidoreductase 2); OSY37275.1 (Putative response regulatory protein/MT3230); OSY37000.1 (NADH-quinone oxidoreductase subunit 12); OSY37001.1 (Hypothetical protein); NuoH_2 (Hypothetical protein); nqo9 (NADH-quinone oxidoreductase subunit 9); NuoJ (NADH-quinone oxidoreductase subunit 10); nuoK-2 (NADH-quinone oxidoreductase subunit 11); nuoL_1 (NADH-quinone oxidoreductase subunit L); nuoM_1 (NADH-quinone oxidoreductase subunit M); nuoN_1 (NADH-quinone oxidoreductase subunit N); fdxA_2 (Ferredoxin 7Fe); nuoH_1 (NADH-quinone oxidoreductase subunit H); OSY34619.1 (Hypothetical protein); OSY34620.1 (NADH:ubiquinone oxidoreductase subunit K); nuoL_2 (NADH-quinone oxidoreductase subunit L); nuoM_2 (NADH-quinone oxidoreductase subunit M); nuoN_2 (NADH-quinone oxidoreductase subunit N); nuoN_3 (NADH-quinone oxidoreductase subunit N); nuoM_3 (NADH-quinone oxidoreductase subunit M); nuoL_3 (NADH-quinone oxidoreductase subunit L); nuoK (NADH-quinone oxidoreductase subunit K); OSY34598.1 (Hypothetical protein); nuoH_2 (NADH-quinone oxidoreductase subunit H); ndhC_2 (NAD(P)H-quinone oxidoreductase subunit 3); nuoL_4 (NADH-quinone oxidoreductase subunit L) -> Quinone binding, and Peptidase M16, C-terminal
ndhC_1 (NAD(P)H-quinone oxidoreductase subunit 3); nqo6 (NADH-quinone oxidoreductase subunit 6); nuoC (NADH-quinone oxidoreductase subunit C/D); nqo4 (NADH-quinone oxidoreductase subunit 4); nuoE (NADH-quinone oxidoreductase subunit E); nqo1 (NADH-quinone oxidoreductase subunit 1); nqo3 (NADH-quinone oxidoreductase subunit 3); NuoH_2 (Hypothetical protein); nqo9 (NADH-quinone oxidoreductase subunit 9); NuoJ (NADH-quinone oxidoreductase subunit 10); nuoK-2 (NADH-quinone oxidoreductase subunit 11); nuoL_1 (NADH-quinone oxidoreductase subunit L); nuoM_1 (NADH-quinone oxidoreductase subunit M); nuoN_1 (NADH-quinone oxidoreductase subunit N); nuoH_1 (NADH-quinone oxidoreductase subunit H); OSY34619.1 (Hypothetical protein); OSY34620.1 (NADH:ubiquinone oxidoreductase subunit K); nuoL_2 (NADH-quinone oxidoreductase subunit L); nuoM_2 (NADH-quinone oxidoreductase subunit M); nuoN_2 (NADH-quinone oxidoreductase subunit N); nuoN_3 (NADH-quinone oxidoreductase subunit N); nuoM_3 (NADH-quinone oxidoreductase subunit M); nuoL_3 (NADH-quinone oxidoreductase subunit L); nuoK (NADH-quinone oxidoreductase subunit K); OSY34598.1 (Hypothetical protein); nuoH_2 (NADH-quinone oxidoreductase subunit H); ndhC_2 (NAD(P)H-quinone oxidoreductase subunit 3) -> Quinone binding
ndhC_1 (NAD(P)H-quinone oxidoreductase subunit 3); nqo6 (NADH-quinone oxidoreductase subunit 6); nuoC (NADH-quinone oxidoreductase subunit C/D); nqo4 (NADH-quinone oxidoreductase subunit 4); nuoE (NADH-quinone oxidoreductase subunit E); nqo1 (NADH-quinone oxidoreductase subunit 1); nqo3 (NADH-quinone oxidoreductase subunit 3); NuoH_2 (Hypothetical protein); nqo9 (NADH-quinone oxidoreductase subunit 9); NuoJ (NADH-quinone oxidoreductase subunit 10); nuoK-2 (NADH-quinone oxidoreductase subunit 11); nuoL_1 (NADH-quinone oxidoreductase subunit L); nuoM_1 (NADH-quinone oxidoreductase subunit M); nuoN_1 (NADH-quinone oxidoreductase subunit N); nuoN_2 (NADH-quinone oxidoreductase subunit N); nuoN_3 (NADH-quinone oxidoreductase subunit N); nuoM_3 (NADH-quinone oxidoreductase subunit M); nuoL_3 (NADH-quinone oxidoreductase subunit L); nuoK (NADH-quinone oxidoreductase subunit K); OSY34598.1 (Hypothetical protein); nuoH_2 (NADH-quinone oxidoreductase subunit H); ndhC_2 (NAD(P)H-quinone oxidoreductase subunit 3) -> Quinone binding
ndhC_1 (NAD(P)H-quinone oxidoreductase subunit 3); nqo6 (NADH-quinone oxidoreductase subunit 6); nuoC (NADH-quinone oxidoreductase subunit C/D); nqo4 (NADH-quinone oxidoreductase subunit 4); nuoE (NADH-quinone oxidoreductase subunit E); nqo1 (NADH-quinone oxidoreductase subunit 1); nqo3 (NADH-quinone oxidoreductase subunit 3); nqo9 (NADH-quinone oxidoreductase subunit 9); NuoJ (NADH-quinone oxidoreductase subunit 10); nuoK-2 (NADH-quinone oxidoreductase subunit 11); nuoL_1 (NADH-quinone oxidoreductase subunit L); nuoM_1 (NADH-quinone oxidoreductase subunit M); nuoN_1 (NADH-quinone oxidoreductase subunit N); nuoN_2 (NADH-quinone oxidoreductase subunit N); nuoH_2 (NADH-quinone oxidoreductase subunit H); ndhC_2 (NAD(P)H-quinone oxidoreductase subunit 3) -> Quinone, and Respiratory chain complex
ndhC_1 (NAD(P)H-quinone oxidoreductase subunit 3); nuoC (NADH-quinone oxidoreductase subunit C/D); nqo9 (NADH-quinone oxidoreductase subunit 9); NuoJ (NADH-quinone oxidoreductase subunit 10); nuoK-2 (NADH-quinone oxidoreductase subunit 11); nuoL_1 (NADH-quinone oxidoreductase subunit L); nuoM_1 (NADH-quinone oxidoreductase subunit M); nuoN_1 (NADH-quinone oxidoreductase subunit N); nuoN_2 (NADH-quinone oxidoreductase subunit N); nuoH_2 (NADH-quinone oxidoreductase subunit H); ndhC_2 (NAD(P)H-quinone oxidoreductase subunit 3) -> Quinone, and NADH dehydrogenase
ndhC_1 (NAD(P)H-quinone oxidoreductase subunit 3); nuoC (NADH-quinone oxidoreductase subunit C/D); NuoJ (NADH-quinone oxidoreductase subunit 10); nuoK-2 (NADH-quinone oxidoreductase subunit 11); nuoM_1 (NADH-quinone oxidoreductase subunit M); nuoN_1 (NADH-quinone oxidoreductase subunit N) -> Quinone
nqo6 (NADH-quinone oxidoreductase subunit 6); nqo4 (NADH-quinone oxidoreductase subunit 4); nuoE (NADH-quinone oxidoreductase subunit E); nqo1 (NADH-quinone oxidoreductase subunit 1); nqo3 (NADH-quinone oxidoreductase subunit 3) -> Respiratory chain complex, and [NiFe]-hydrogenase, large subunit
nuoN_3 (NADH-quinone oxidoreductase subunit N); nuoM_3 (NADH-quinone oxidoreductase subunit M); nuoL_3 (NADH-quinone oxidoreductase subunit L); nuoK (NADH-quinone oxidoreductase subunit K); OSY34598.1 (Hypothetical protein) -> ATP synthesis coupled electron transport
nuoH_1 (NADH-quinone oxidoreductase subunit H); OSY34619.1 (Hypothetical protein); OSY34620.1 (NADH:ubiquinone oxidoreductase subunit K); nuoL_2 (NADH-quinone oxidoreductase subunit L); nuoM_2 (NADH-quinone oxidoreductase subunit M) -> NADH dehydrogenase, and Electron transport coupled proton transport
rhlG_1 (Rhamnolipids biosynthesis 3-oxoacyl-[acyl-carrier-protein] reductase); fabG_5 (3-oxoacyl-[acyl-carrier-protein] reductase FabG); bktB (Beta-ketothiolase BktB); lcfB_6 (Long-chain-fatty-acid--CoA ligase); OSY43208.1 (Hypothetical protein) -> Mixed, incl. Protein-exporting ATPase activity, and Thiolase, acyl-enzyme intermediate active site
dltC (D-alanine--poly(phosphoribitol) ligase subunit 2); OSY42516.1 (Insulinase (Peptidase family M16)); OSY42517.1 (Peptidase M16 inactive domain protein); petC_2 (Cytochrome b6-f complex iron-sulfur subunit); ptrA (Protease 3 precursor); fdxA_2 (Ferredoxin 7Fe) -> Peptidase M16, C-terminal, and Rieske iron-sulphur protein, C-terminal
OSY42170.1 (Putative monovalent cation/H+ antiporter subunit G); OSY42171.1 (Putative monovalent cation/H+ antiporter subunit F); mrpE_1 (Na(+)/H(+) antiporter subunit E); mrpD_1 (Na(+)/H(+) antiporter subunit D); mrpC_1 (Na(+)/H(+) antiporter subunit C); mrpA_1 (Na(+)/H(+) antiporter subunit A); mrpA_2 (Na(+)/H(+) antiporter subunit A); mrpB (Na(+)/H(+) antiporter subunit B); mrpC_2 (Na(+)/H(+) antiporter subunit C); mrpD_2 (Na(+)/H(+) antiporter subunit D); OSY36174.1 (Putative monovalent cation/H+ antiporter subunit E); OSY36175.1 (Putative monovalent cation/H+ antiporter subunit F); mrpG_1 (Na(+)/H(+) antiporter subunit G); mrpG_2 (Na(+)/H(+) antiporter subunit G); OSY36178.1 (Putative monovalent cation/H+ antiporter subunit F); mrpE_2 (Na(+)/H(+) antiporter subunit E); mrpD_3 (Na(+)/H(+) antiporter subunit D); mrpC_3 (Na(+)/H(+) antiporter subunit C); mrpA_3 (Na(+)/H(+) antiporter subunit A) -> Antiporter activity, and Na+/H+ antiporter subunit E
mrpA_2 (Na(+)/H(+) antiporter subunit A); mrpB (Na(+)/H(+) antiporter subunit B); mrpC_2 (Na(+)/H(+) antiporter subunit C); mrpD_2 (Na(+)/H(+) antiporter subunit D); OSY36174.1 (Putative monovalent cation/H+ antiporter subunit E); OSY36175.1 (Putative monovalent cation/H+ antiporter subunit F); mrpG_1 (Na(+)/H(+) antiporter subunit G); mrpG_2 (Na(+)/H(+) antiporter subunit G); OSY36178.1 (Putative monovalent cation/H+ antiporter subunit F); mrpE_2 (Na(+)/H(+) antiporter subunit E); mrpD_3 (Na(+)/H(+) antiporter subunit D); mrpC_3 (Na(+)/H(+) antiporter subunit C); mrpA_3 (Na(+)/H(+) antiporter subunit A) -> Antiporter activity, and Na+/H+ antiporter subunit E
mrpA_2 (Na(+)/H(+) antiporter subunit A); mrpC_2 (Na(+)/H(+) antiporter subunit C); OSY36174.1 (Putative monovalent cation/H+ antiporter subunit E); OSY36175.1 (Putative monovalent cation/H+ antiporter subunit F); mrpG_1 (Na(+)/H(+) antiporter subunit G) -> Mixed, incl. MrpA C-terminal/MbhE, and Na+/H+ antiporter subunit
mrpG_2 (Na(+)/H(+) antiporter subunit G); mrpE_2 (Na(+)/H(+) antiporter subunit E); mrpD_3 (Na(+)/H(+) antiporter subunit D); mrpC_3 (Na(+)/H(+) antiporter subunit C); mrpA_3 (Na(+)/H(+) antiporter subunit A) -> Mixed, incl. MrpA C-terminal/MbhE, and Na+/H+ antiporter subunit
OSY42171.1 (Putative monovalent cation/H+ antiporter subunit F); mrpE_1 (Na(+)/H(+) antiporter subunit E); mrpD_1 (Na(+)/H(+) antiporter subunit D); mrpC_1 (Na(+)/H(+) antiporter subunit C); mrpA_1 (Na(+)/H(+) antiporter subunit A) -> Mixed, incl. MrpA C-terminal/MbhE, and Na+/H+ antiporter subunit E
OSY43887.1 (Hypothetical protein); OSY43986.1 (Hypothetical protein); OSY44187.1 (Hypothetical protein); pspA_1 (Phosphoserine phosphatase 1); dsbE_1 (Thiol:disulfide interchange protein DsbE); CcdA (Cytochrome C biogenesis protein transmembrane region); ccsB_1 (Cytochrome c biogenesis protein CcsB); ccsA_1 (Cytochrome c biogenesis protein CcsA); OSY44194.1 (CobQ/CobB/MinD/ParA nucleotide binding domain protein); pcaK_1 (4-hydroxybenzoate transporter PcaK); OSY43675.1 (Hypothetical protein); OSY43676.1 (Hypothetical protein); OSY43677.1 (Hypothetical protein); OSY43680.1 (Hypothetical protein); OSY42036.1 (Cytochrome c oxidase caa3 assembly factor (Caa3_CtaG)); OSY41245.1 (Hypothetical protein); ctaA (Heme A synthase); ctaB (Protoheme IX farnesyltransferase); ctaD (Cytochrome c oxidase subunit 1); OSY38281.1 (Hypothetical protein); OSY37879.1 (SURF1 family protein); ycnJ_1 (Copper transport protein YcnJ precursor); ycnJ_2 (Copper transport protein YcnJ precursor); ctaF (Cytochrome c oxidase polypeptide 4); ctaC (Cytochrome c oxidase subunit 2 precursor); OSY37452.1 (RDD family protein); ctaE (Cytochrome c oxidase subunit 3); qcrC (Menaquinol-cytochrome c reductase cytochrome c subunit); aioB (Arsenite oxidase subunit AioB precursor); petB (Cytochrome b6); OSY37302.1 (DNA-binding protein); dsbE_3 (Thiol:disulfide interchange protein DsbE); OSY34418.1 (Cytochrome C biogenesis protein transmembrane region); ccsB_2 (Cytochrome c biogenesis protein CcsB); ccsA_2 (Cytochrome c biogenesis protein CcsA) -> Mixed, incl. Cytochrome complex assembly, and Cytochrome-c oxidase activity
OSY43887.1 (Hypothetical protein); OSY43986.1 (Hypothetical protein); OSY44187.1 (Hypothetical protein); pspA_1 (Phosphoserine phosphatase 1); dsbE_1 (Thiol:disulfide interchange protein DsbE); CcdA (Cytochrome C biogenesis protein transmembrane region); ccsB_1 (Cytochrome c biogenesis protein CcsB); ccsA_1 (Cytochrome c biogenesis protein CcsA); OSY44194.1 (CobQ/CobB/MinD/ParA nucleotide binding domain protein); OSY42036.1 (Cytochrome c oxidase caa3 assembly factor (Caa3_CtaG)); OSY41245.1 (Hypothetical protein); ctaA (Heme A synthase); ctaB (Protoheme IX farnesyltransferase); ctaD (Cytochrome c oxidase subunit 1); OSY37879.1 (SURF1 family protein); ctaF (Cytochrome c oxidase polypeptide 4); ctaC (Cytochrome c oxidase subunit 2 precursor); OSY37452.1 (RDD family protein); ctaE (Cytochrome c oxidase subunit 3); qcrC (Menaquinol-cytochrome c reductase cytochrome c subunit); aioB (Arsenite oxidase subunit AioB precursor); petB (Cytochrome b6); dsbE_3 (Thiol:disulfide interchange protein DsbE); OSY34418.1 (Cytochrome C biogenesis protein transmembrane region); ccsB_2 (Cytochrome c biogenesis protein CcsB); ccsA_2 (Cytochrome c biogenesis protein CcsA) -> Mixed, incl. Cytochrome complex assembly, and Cytochrome-c oxidase activity
OSY43887.1 (Hypothetical protein); OSY43986.1 (Hypothetical protein); OSY42036.1 (Cytochrome c oxidase caa3 assembly factor (Caa3_CtaG)); OSY41245.1 (Hypothetical protein); ctaA (Heme A synthase); ctaB (Protoheme IX farnesyltransferase); ctaD (Cytochrome c oxidase subunit 1); OSY37879.1 (SURF1 family protein); ctaF (Cytochrome c oxidase polypeptide 4); ctaC (Cytochrome c oxidase subunit 2 precursor); OSY37452.1 (RDD family protein); ctaE (Cytochrome c oxidase subunit 3); qcrC (Menaquinol-cytochrome c reductase cytochrome c subunit); aioB (Arsenite oxidase subunit AioB precursor); petB (Cytochrome b6) -> Mixed, incl. Cytochrome-c oxidase activity, and Respirasome
ctaD (Cytochrome c oxidase subunit 1); ctaF (Cytochrome c oxidase polypeptide 4); ctaC (Cytochrome c oxidase subunit 2 precursor); ctaE (Cytochrome c oxidase subunit 3); aioB (Arsenite oxidase subunit AioB precursor); petB (Cytochrome b6) -> Cytochrome-c oxidase activity, and Oxidoreductase activity, acting on diphenols and related substances as donors
OSY37047.1 (NDMA-dependent alcohol dehydrogenase); fadK_3 (Short-chain-fatty-acid--CoA ligase); OSY37049.1 (EthD protein); OSY37050.1 (Hypothetical protein); OSY37051.1 (Hypothetical protein); Acd_4 (Acyl-CoA dehydrogenase, short-chain specific); bbsG_6 ((R)-benzylsuccinyl-CoA dehydrogenase); OSY37055.1 (Lipid-transfer protein); OSY37056.1 (Hypothetical protein); fabG_24 (3-oxoacyl-[acyl-carrier-protein] reductase FabG); bbsG_7 ((R)-benzylsuccinyl-CoA dehydrogenase); gno_3 (Gluconate 5-dehydrogenase); OSY37060.1 (Putative aminoglycoside phosphotransferase) -> Mixed, incl. Acyl-CoA dehydrogenase, C-terminal domain, and EthD domain
OSY42036.1 (Cytochrome c oxidase caa3 assembly factor (Caa3_CtaG)); ctaA (Heme A synthase); ctaB (Protoheme IX farnesyltransferase); OSY37879.1 (SURF1 family protein); OSY37452.1 (RDD family protein); qcrC (Menaquinol-cytochrome c reductase cytochrome c subunit) -> Mixed, incl. Heme biosynthesis, and Respiratory chain
Acd_4 (Acyl-CoA dehydrogenase, short-chain specific); bbsG_6 ((R)-benzylsuccinyl-CoA dehydrogenase); OSY37055.1 (Lipid-transfer protein); OSY37056.1 (Hypothetical protein); fabG_24 (3-oxoacyl-[acyl-carrier-protein] reductase FabG); bbsG_7 ((R)-benzylsuccinyl-CoA dehydrogenase); OSY37060.1 (Putative aminoglycoside phosphotransferase) -> Mixed, incl. Rubredoxin-like zinc ribbon domain (DUF35_N), and Acyl-CoA dehydrogenase, C-terminal domain
OSY44187.1 (Hypothetical protein); pspA_1 (Phosphoserine phosphatase 1); dsbE_1 (Thiol:disulfide interchange protein DsbE); CcdA (Cytochrome C biogenesis protein transmembrane region); ccsB_1 (Cytochrome c biogenesis protein CcsB); ccsA_1 (Cytochrome c biogenesis protein CcsA); OSY44194.1 (CobQ/CobB/MinD/ParA nucleotide binding domain protein) -> Mixed, incl. Cytochrome complex assembly, and Cellulose biosynthesis protein BcsQ
pcaK_1 (4-hydroxybenzoate transporter PcaK); OSY43675.1 (Hypothetical protein); OSY43676.1 (Hypothetical protein); OSY43677.1 (Hypothetical protein); OSY43680.1 (Hypothetical protein) -> Mixed, incl. Acid phosphatase activity, and Protein of unknown function DUF2252
cydA_1 (Cytochrome bd ubiquinol oxidase subunit 1); cydB_1 (Cytochrome bd-I ubiquinol oxidase subunit 2); cydD (ATP-binding/permease protein CydD); OSY43152.1 (Putative ABC transporter ATP-binding protein); katG (Catalase-peroxidase); furA (Transcriptional regulator FurA); OSY40586.1 (Long-chain-fatty-acid--CoA ligase FadD13); cydB_2 (Cytochrome bd-I ubiquinol oxidase subunit 2); cydA_2 (Cytochrome bd ubiquinol oxidase subunit 1); OSY35552.1 (NADH dehydrogenase-like protein); OSY34921.1 (Hypothetical protein); OSY34922.1 (Thermophilic serine proteinase precursor); OSY34923.1 (Universal stress protein/MSMEI_3859); ythA_1 (Putative cytochrome bd menaquinol oxidase subunit I); ythA_2 (Putative cytochrome bd menaquinol oxidase subunit I); OSY34401.1 (Cytochrome oxidase subunit II); OSY34402.1 (Cytochrome oxidase subunit II) -> Mixed, incl. Cytochrome complex, and Catalase activity
cydA_1 (Cytochrome bd ubiquinol oxidase subunit 1); cydB_1 (Cytochrome bd-I ubiquinol oxidase subunit 2); cydD (ATP-binding/permease protein CydD); OSY43152.1 (Putative ABC transporter ATP-binding protein); cydB_2 (Cytochrome bd-I ubiquinol oxidase subunit 2); cydA_2 (Cytochrome bd ubiquinol oxidase subunit 1) -> Cytochrome complex, and Oligopeptide transport
katG (Catalase-peroxidase); furA (Transcriptional regulator FurA); OSY40586.1 (Long-chain-fatty-acid--CoA ligase FadD13); OSY35552.1 (NADH dehydrogenase-like protein); OSY34921.1 (Hypothetical protein); OSY34922.1 (Thermophilic serine proteinase precursor); OSY34923.1 (Universal stress protein/MSMEI_3859) -> Mixed, incl. Catalase activity, and Peptidase S8, subtilisin, His-active site
OSY43947.1 (Hypothetical protein); caeA_2 (Carboxylesterase A precursor); OSY39880.1 (Putative oxidoreductase); ndh (NADH dehydrogenase); sigJ_3 (ECF RNA polymerase sigma factor SigJ); caeA_3 (Carboxylesterase A precursor); OSY38252.1 (SMI1 / KNR4 family protein); hapE_3 (4-hydroxyacetophenone monooxygenase); OSY37876.1 (Flavin reductase like domain protein); caeA_5 (Carboxylesterase A precursor); OSY36231.1 (Hypothetical protein); aruH_2 (Arginine--pyruvate transaminase AruH); OSY35360.1 (Molybdopterin biosynthesis protein MoeB); OSY35361.1 (Cysteine dioxygenase type I); ytpA (Phospholipase YtpA); OSY35364.1 (Hypothetical protein); caeA_6 (Carboxylesterase A precursor); OSY35233.1 (Hypothetical protein) -> Mixed, incl. TAP-like protein, and NADH oxidation
